Organism: Halorubrum cibi. Proteins placed by automatic annotation (unreviewed entries).

Member: pyridoxal 5'-phosphate synthase (glutamine hydrolyzing) (EC 4.3.3.6). Genes: pdxS (SAMN06264867_10130, A0A521AAZ3)
  aldehydo-D-ribose 5-phosphate + D-glyceraldehyde 3-phosphate + L-glutamine = pyridoxal 5'-phosphate + L-glutamate + phosphate + 3 H2O + H(+) [RHEA:31507]
Member: pyridoxal 5'-phosphate synthase (glutamine hydrolyzing) (EC 4.3.3.6); glutaminase (EC 3.5.1.2). Genes: pdxT (SAMN06264867_101389, A0A521AVM2)
  aldehydo-D-ribose 5-phosphate + D-glyceraldehyde 3-phosphate + L-glutamine = pyridoxal 5'-phosphate + L-glutamate + phosphate + 3 H2O + H(+) [RHEA:31507]
  L-glutamine + H2O = L-glutamate + NH4(+) [RHEA:15889]

Pathway: pyridoxal 5'-phosphate biosynthesis (cofactor biosynthesis) in Halorubrum cibi.
